Styrene degradation - Sulfitobacter alexandrii
KEGG pathway suam00643
Organism: Sulfitobacter alexandrii (Prokaryotes > Bacteria > Alphaproteobacteria > Sulfitobacter)
The steps and any description are KEGG's general ones. This genome's genes are matched to them by orthology.
Class: Metabolism > Xenobiotics biodegradation and metabolism

Reactions
* Homogentisate => 4-Maleylacetoacetate. Homogentisate + Oxygen <=> 4-Maleylacetoacetate (R02519, EC 1.13.11.5). Catalysed by homogentisate 1,2-dioxygenase: BOO69_03360.
* 4-Fumarylacetoacetate => Fumarate + Acetoacetate. Acetoacetate + Fumarate <=> 4-Fumarylacetoacetate + H2O (R01364, EC 3.7.1.2). Catalysed by fumarylacetoacetase: BOO69_03355.
* Acrylic acid => Propenoyl-CoA. Acetyl-CoA + Acrylic acid <=> Acetate + Propenoyl-CoA (R05509, EC 2.8.3.12). Catalysed by glutaconate CoA-transferase, subunit A: BOO69_21360; glutaconate CoA-transferase, subunit B: BOO69_21365.
* Acrylonitrile => Acrylamide. Acrylamide <=> Acrylonitrile + H2O (R05379, EC 4.2.1.84). Catalysed by nitrile hydratase subunit alpha: BOO69_05585; nitrile hydratase subunit beta: BOO69_05590.
* Acrylamide => Acrylic acid. Acrylic acid + Ammonia <=> Acrylamide + H2O (R05551, EC 3.5.1.4). Catalysed by amidase: BOO69_00525, BOO69_09805, BOO69_14230, BOO69_19065.
* 3-Vinylcatechol => 2-Hydroxy-6-oxoocta-2,4,7-trienoate. 3-Vinylcatechol + Oxygen <=> 2-Hydroxy-6-oxoocta-2,4,7-trienoate (R05404, EC 1.13.11.2). Catalysed by catechol 2,3-dioxygenase: BOO69_16090.
* Phenylacetonitrile => 2-Phenylacetamide. Phenylacetonitrile + H2O <=> 2-Phenylacetamide (R07854, EC 4.2.1.84). Catalysed by nitrile hydratase subunit alpha: BOO69_05585; nitrile hydratase subunit beta: BOO69_05590.
* 2-Phenylacetamide => Phenylacetic acid. 2-Phenylacetamide + H2O <=> Phenylacetic acid + Ammonia (R02540, EC 3.5.1.4). Catalysed by amidase: BOO69_00525, BOO69_09805, BOO69_14230, BOO69_19065.
